A KEGG organism pathway
Organism: Flavobacterium plurextorum (Prokaryotes > Bacteria > Bacteroidota > Flavobacterium)
The steps and any description are KEGG's general ones. This genome's genes are matched to them by orthology.

Reaction sequence 1
(1) Acetyl-[acyl-carrier protein] + Malonyl-[acyl-carrier protein] => Acetoacetyl-[acp]. Acetyl-[acyl-carrier protein] + Malonyl-[acyl-carrier protein] <=> Acetoacetyl-[acp] + CO2 + Acyl-carrier protein (R04355, EC 2.3.1.179, 2.3.1.41). Catalysed by 3-oxoacyl-[acyl-carrier-protein] synthase I: NLG42_17725, NLG42_05050, NLG42_05065, NLG42_05135; 3-oxoacyl-[acyl-carrier-protein] synthase II: fabF (NLG42_05455).
(2) Acetoacetyl-[acp] <=> (3R)-3-Hydroxybutanoyl-[acyl-carrier protein]. (3R)-3-Hydroxybutanoyl-[acyl-carrier protein] + NADP+ <=> Acetoacetyl-[acp] + NADPH + H+ (R04533, EC 1.1.1.100). Catalysed by 3-oxoacyl-[acyl-carrier protein] reductase: NLG42_21655, fabG (NLG42_05140), fabG (NLG42_15645).
(3) (3R)-3-Hydroxybutanoyl-[acyl-carrier protein] <=> But-2-enoyl-[acyl-carrier protein]. (3R)-3-Hydroxybutanoyl-[acyl-carrier protein] <=> But-2-enoyl-[acyl-carrier protein] + H2O (R04428, EC 4.2.1.59). Catalysed by 3-hydroxyacyl-[acyl-carrier-protein] dehydratase: NLG42_17720, NLG42_23040, NLG42_05010; UDP-3-O-[3-hydroxymyristoyl] N-acetylglucosamine deacetylase / 3-hydroxyacyl-[acyl-carrier-protein] dehydratase: NLG42_15575.
(4) But-2-enoyl-[acyl-carrier protein] <=> Butyryl-[acp]. Butyryl-[acp] + NAD+ <=> But-2-enoyl-[acyl-carrier protein] + NADH + H+ (R04429, EC 1.3.1.9). Catalysed by enoyl-[acyl-carrier protein] reductase / trans-2-enoyl-CoA reductase (NAD+): NLG42_14750; enoyl-[acyl-carrier protein] reductase II: NLG42_12490.
(5) Butyryl-[acp] + Malonyl-[acyl-carrier protein] => 3-Oxohexanoyl-[acp]. Butyryl-[acp] + Malonyl-[acyl-carrier protein] <=> 3-Oxohexanoyl-[acp] + CO2 + Acyl-carrier protein (R04952, EC 2.3.1.179, 2.3.1.41). Catalysed by 3-oxoacyl-[acyl-carrier-protein] synthase I: NLG42_17725, NLG42_05050, NLG42_05065, NLG42_05135; 3-oxoacyl-[acyl-carrier-protein] synthase II: fabF.
(6) 3-Oxohexanoyl-[acp] <=> (3R)-3-Hydroxyhexanoyl-[acyl-carrier protein]. (3R)-3-Hydroxyhexanoyl-[acyl-carrier protein] + NADP+ <=> 3-Oxohexanoyl-[acp] + NADPH + H+ (R04953, EC 1.1.1.100). Catalysed by 3-oxoacyl-[acyl-carrier protein] reductase: NLG42_21655, fabG.
(7) (3R)-3-Hydroxyhexanoyl-[acyl-carrier protein] <=> trans-Hex-2-enoyl-[acp]. (3R)-3-Hydroxyhexanoyl-[acyl-carrier protein] <=> trans-Hex-2-enoyl-[acp] + H2O (R04954, EC 4.2.1.59). Catalysed by 3-hydroxyacyl-[acyl-carrier-protein] dehydratase: NLG42_17720, NLG42_23040, NLG42_05010; UDP-3-O-[3-hydroxymyristoyl] N-acetylglucosamine deacetylase / 3-hydroxyacyl-[acyl-carrier-protein] dehydratase: NLG42_15575.
(8) trans-Hex-2-enoyl-[acp] <=> Hexanoyl-[acp]. Hexanoyl-[acp] + NAD+ <=> trans-Hex-2-enoyl-[acp] + NADH + H+ (R04955, EC 1.3.1.9). Catalysed by enoyl-[acyl-carrier protein] reductase / trans-2-enoyl-CoA reductase (NAD+): NLG42_14750; enoyl-[acyl-carrier protein] reductase II: NLG42_12490.
(9) Hexanoyl-[acp] + Malonyl-[acyl-carrier protein] => 3-Oxooctanoyl-[acp]. Hexanoyl-[acp] + Malonyl-[acyl-carrier protein] <=> 3-Oxooctanoyl-[acp] + CO2 + Acyl-carrier protein (R04957, EC 2.3.1.179, 2.3.1.41). Catalysed by 3-oxoacyl-[acyl-carrier-protein] synthase I: NLG42_17725, NLG42_05050, NLG42_05065, NLG42_05135; 3-oxoacyl-[acyl-carrier-protein] synthase II: fabF.
(10) 3-Oxooctanoyl-[acp] <=> (3R)-3-Hydroxyoctanoyl-[acyl-carrier protein]. (3R)-3-Hydroxyoctanoyl-[acyl-carrier protein] + NADP+ <=> 3-Oxooctanoyl-[acp] + NADPH + H+ (R04536, EC 1.1.1.100). Catalysed by 3-oxoacyl-[acyl-carrier protein] reductase: NLG42_21655, fabG.
(11) (3R)-3-Hydroxyoctanoyl-[acyl-carrier protein] <=> trans-Oct-2-enoyl-[acp]. (3R)-3-Hydroxyoctanoyl-[acyl-carrier protein] <=> trans-Oct-2-enoyl-[acp] + H2O (R04537, EC 4.2.1.59). Catalysed by 3-hydroxyacyl-[acyl-carrier-protein] dehydratase: NLG42_17720, NLG42_23040, NLG42_05010; UDP-3-O-[3-hydroxymyristoyl] N-acetylglucosamine deacetylase / 3-hydroxyacyl-[acyl-carrier-protein] dehydratase: NLG42_15575.
(12) trans-Oct-2-enoyl-[acp] <=> Octanoyl-[acp]. Octanoyl-[acp] + NAD+ <=> trans-Oct-2-enoyl-[acp] + NADH + H+ (R04958, EC 1.3.1.9). Catalysed by enoyl-[acyl-carrier protein] reductase / trans-2-enoyl-CoA reductase (NAD+): NLG42_14750; enoyl-[acyl-carrier protein] reductase II: NLG42_12490.
(13) Octanoyl-[acp] + Malonyl-[acyl-carrier protein] => 3-Oxodecanoyl-[acp]. Octanoyl-[acp] + Malonyl-[acyl-carrier protein] <=> 3-Oxodecanoyl-[acp] + CO2 + Acyl-carrier protein (R04960, EC 2.3.1.179, 2.3.1.41). Catalysed by 3-oxoacyl-[acyl-carrier-protein] synthase I: NLG42_17725, NLG42_05050, NLG42_05065, NLG42_05135; 3-oxoacyl-[acyl-carrier-protein] synthase II: fabF.
(14) 3-Oxodecanoyl-[acp] <=> (3R)-3-Hydroxydecanoyl-[acyl-carrier protein]. (3R)-3-Hydroxydecanoyl-[acyl-carrier protein] + NADP+ <=> 3-Oxodecanoyl-[acp] + NADPH (R04534, EC 1.1.1.100). Catalysed by 3-oxoacyl-[acyl-carrier protein] reductase: NLG42_21655, fabG.
(15) (3R)-3-Hydroxydecanoyl-[acyl-carrier protein] <=> trans-Dec-2-enoyl-[acp]. (3R)-3-Hydroxydecanoyl-[acyl-carrier protein] <=> trans-Dec-2-enoyl-[acp] + H2O (R04535, EC 4.2.1.59). Catalysed by 3-hydroxyacyl-[acyl-carrier-protein] dehydratase: NLG42_17720, NLG42_23040, NLG42_05010; UDP-3-O-[3-hydroxymyristoyl] N-acetylglucosamine deacetylase / 3-hydroxyacyl-[acyl-carrier-protein] dehydratase: NLG42_15575.
(16) trans-Dec-2-enoyl-[acp] <=> Decanoyl-[acp]. Decanoyl-[acp] + NAD+ <=> trans-Dec-2-enoyl-[acp] + NADH + H+ (R04961, EC 1.3.1.9). Catalysed by enoyl-[acyl-carrier protein] reductase / trans-2-enoyl-CoA reductase (NAD+): NLG42_14750; enoyl-[acyl-carrier protein] reductase II: NLG42_12490.
(17) Decanoyl-[acp] + Malonyl-[acyl-carrier protein] => 3-Oxododecanoyl-[acp]. Decanoyl-[acp] + Malonyl-[acyl-carrier protein] <=> 3-Oxododecanoyl-[acp] + CO2 + Acyl-carrier protein (R04963, EC 2.3.1.179, 2.3.1.41). Catalysed by 3-oxoacyl-[acyl-carrier-protein] synthase I: NLG42_17725, NLG42_05050, NLG42_05065, NLG42_05135; 3-oxoacyl-[acyl-carrier-protein] synthase II: fabF.
(18) 3-Oxododecanoyl-[acp] <=> (3R)-3-Hydroxydodecanoyl-[acyl-carrier protein]. (3R)-3-Hydroxydodecanoyl-[acyl-carrier protein] + NADP+ <=> 3-Oxododecanoyl-[acp] + NADPH + H+ (R04964, EC 1.1.1.100). Catalysed by 3-oxoacyl-[acyl-carrier protein] reductase: NLG42_21655, fabG.
(19) (3R)-3-Hydroxydodecanoyl-[acyl-carrier protein] <=> trans-Dodec-2-enoyl-[acp]. (3R)-3-Hydroxydodecanoyl-[acyl-carrier protein] <=> trans-Dodec-2-enoyl-[acp] + H2O (R04965, EC 4.2.1.59). Catalysed by 3-hydroxyacyl-[acyl-carrier-protein] dehydratase: NLG42_17720, NLG42_23040, NLG42_05010; UDP-3-O-[3-hydroxymyristoyl] N-acetylglucosamine deacetylase / 3-hydroxyacyl-[acyl-carrier-protein] dehydratase: NLG42_15575.
(20) trans-Dodec-2-enoyl-[acp] <=> Dodecanoyl-[acyl-carrier protein]. Dodecanoyl-[acyl-carrier protein] + NAD+ <=> trans-Dodec-2-enoyl-[acp] + NADH + H+ (R04724, EC 1.3.1.9). Catalysed by enoyl-[acyl-carrier protein] reductase / trans-2-enoyl-CoA reductase (NAD+): NLG42_14750; enoyl-[acyl-carrier protein] reductase II: NLG42_12490.
(21) Dodecanoyl-[acyl-carrier protein] + Malonyl-[acyl-carrier protein] => 3-Oxotetradecanoyl-[acp]. Dodecanoyl-[acyl-carrier protein] + Malonyl-[acyl-carrier protein] <=> 3-Oxotetradecanoyl-[acp] + CO2 + Acyl-carrier protein (R04726, EC 2.3.1.179, 2.3.1.41). Catalysed by 3-oxoacyl-[acyl-carrier-protein] synthase I: NLG42_17725, NLG42_05050, NLG42_05065, NLG42_05135; 3-oxoacyl-[acyl-carrier-protein] synthase II: fabF.
(22) 3-Oxotetradecanoyl-[acp] <=> (3R)-3-Hydroxytetradecanoyl-[acyl-carrier protein]. (3R)-3-Hydroxytetradecanoyl-[acyl-carrier protein] + NADP+ <=> 3-Oxotetradecanoyl-[acp] + NADPH + H+ (R04566, EC 1.1.1.100). Catalysed by 3-oxoacyl-[acyl-carrier protein] reductase: NLG42_21655, fabG.
(23) (3R)-3-Hydroxytetradecanoyl-[acyl-carrier protein] <=> trans-Tetradec-2-enoyl-[acp]. (3R)-3-Hydroxytetradecanoyl-[acyl-carrier protein] <=> trans-Tetradec-2-enoyl-[acp] + H2O (R04568, EC 4.2.1.59). Catalysed by 3-hydroxyacyl-[acyl-carrier-protein] dehydratase: NLG42_17720, NLG42_23040, NLG42_05010; UDP-3-O-[3-hydroxymyristoyl] N-acetylglucosamine deacetylase / 3-hydroxyacyl-[acyl-carrier-protein] dehydratase: NLG42_15575.
(24) trans-Tetradec-2-enoyl-[acp] <=> Tetradecanoyl-[acp]. Tetradecanoyl-[acp] + NAD+ <=> trans-Tetradec-2-enoyl-[acp] + NADH + H+ (R04966, EC 1.3.1.9). Catalysed by enoyl-[acyl-carrier protein] reductase / trans-2-enoyl-CoA reductase (NAD+): NLG42_14750; enoyl-[acyl-carrier protein] reductase II: NLG42_12490.
(25) Tetradecanoyl-[acp] + Malonyl-[acyl-carrier protein] => 3-Oxohexadecanoyl-[acp]. Tetradecanoyl-[acp] + Malonyl-[acyl-carrier protein] <=> 3-Oxohexadecanoyl-[acp] + CO2 + Acyl-carrier protein (R04968, EC 2.3.1.179, 2.3.1.41). Catalysed by 3-oxoacyl-[acyl-carrier-protein] synthase I: NLG42_17725, NLG42_05050, NLG42_05065, NLG42_05135; 3-oxoacyl-[acyl-carrier-protein] synthase II: fabF.
(26) 3-Oxohexadecanoyl-[acp] <=> (3R)-3-Hydroxypalmitoyl-[acyl-carrier protein]. (3R)-3-Hydroxypalmitoyl-[acyl-carrier protein] + NADP+ <=> 3-Oxohexadecanoyl-[acp] + NADPH + H+ (R04543, EC 1.1.1.100). Catalysed by 3-oxoacyl-[acyl-carrier protein] reductase: NLG42_21655, fabG.
(27) (3R)-3-Hydroxypalmitoyl-[acyl-carrier protein] <=> trans-Hexadec-2-enoyl-[acp]. (3R)-3-Hydroxypalmitoyl-[acyl-carrier protein] <=> trans-Hexadec-2-enoyl-[acp] + H2O (R04544, EC 4.2.1.59). Catalysed by 3-hydroxyacyl-[acyl-carrier-protein] dehydratase: NLG42_17720, NLG42_23040, NLG42_05010; UDP-3-O-[3-hydroxymyristoyl] N-acetylglucosamine deacetylase / 3-hydroxyacyl-[acyl-carrier-protein] dehydratase: NLG42_15575.
(28) trans-Hexadec-2-enoyl-[acp] <=> Hexadecanoyl-[acp]. Hexadecanoyl-[acp] + NAD+ <=> trans-Hexadec-2-enoyl-[acp] + NADH + H+ (R04969, EC 1.3.1.9). Catalysed by enoyl-[acyl-carrier protein] reductase / trans-2-enoyl-CoA reductase (NAD+): NLG42_14750; enoyl-[acyl-carrier protein] reductase II: NLG42_12490.

Reaction sequence 2 (genes listed for only part of it)
(1) Acetyl-CoA <=> Malonyl-CoA. ATP + Acetyl-CoA + HCO3- <=> ADP + Orthophosphate + Malonyl-CoA (R00742, EC 6.4.1.2). Catalysed by acetyl-CoA carboxylase, biotin carboxylase subunit: accC (NLG42_02970); acetyl-CoA carboxylase carboxyl transferase subunit alpha: NLG42_00210; acetyl-CoA carboxylase carboxyl transferase subunit beta: accD (NLG42_07020); acetyl-CoA carboxylase biotin carboxyl carrier protein: accB (NLG42_02975).
(2) Malonyl-CoA => Malonyl-[acyl-carrier protein]. Malonyl-CoA + Acyl-carrier protein <=> CoA + Malonyl-[acyl-carrier protein] (R01626, EC 2.3.1.39). Catalysed by [acyl-carrier-protein] S-malonyltransferase: fabD (NLG42_08405).
(3) From the substrate of step 1: Acetyl-CoA => Acetyl-[acyl-carrier protein]. Reaction R01624. No gene is listed for this step.
(4) Acetyl-[acyl-carrier protein] + Malonyl-[acyl-carrier protein] => Acetoacetyl-[acp]. Reaction R04355 (NLG42_17725, NLG42_05050, NLG42_05065, NLG42_05135, fabF), as in step 1 of reaction sequence 1.
* Alternative to steps 3-4: Acetyl-CoA + Malonyl-[acyl-carrier protein] => Acetoacetyl-[acp]. Acetyl-CoA + Malonyl-[acyl-carrier protein] <=> Acetoacetyl-[acp] + CoA + CO2 (R10707, EC 2.3.1.180). Catalysed by 3-oxoacyl-[acyl-carrier-protein] synthase III: NLG42_01230, NLG42_02050, NLG42_02980, NLG42_05115.

Further reactions
* Hexadecanoic acid => Palmitoyl-CoA. ATP + Hexadecanoic acid + CoA <=> AMP + Palmitoyl-CoA + Diphosphate (R01280, EC 6.2.1.3). Catalysed by long-chain-fatty-acid---CoA ligase: NLG42_22720.
* Acyl-[acyl-carrier protein] + Malonyl-[acyl-carrier protein] => 3-Oxoacyl-[acyl-carrier protein]. Acyl-[acyl-carrier protein] + Malonyl-[acyl-carrier protein] <=> 3-Oxoacyl-[acyl-carrier protein] + CO2 + Acyl-carrier protein (R02768, EC 2.3.1.179, 2.3.1.41). Catalysed by 3-oxoacyl-[acyl-carrier-protein] synthase I: NLG42_17725, NLG42_05050, NLG42_05065, NLG42_05135; 3-oxoacyl-[acyl-carrier-protein] synthase II: fabF.
* 3-Oxoacyl-[acyl-carrier protein] <=> (3R)-3-Hydroxyacyl-[acyl-carrier protein]. (3R)-3-Hydroxyacyl-[acyl-carrier protein] + NADP+ <=> 3-Oxoacyl-[acyl-carrier protein] + NADPH + H+ (R02767, EC 1.1.1.100). Catalysed by 3-oxoacyl-[acyl-carrier protein] reductase: NLG42_21655, fabG.
* (3R)-3-Hydroxyacyl-[acyl-carrier protein] <=> trans-2,3-Dehydroacyl-[acyl-carrier protein]. (3R)-3-Hydroxyacyl-[acyl-carrier protein] <=> trans-2,3-Dehydroacyl-[acyl-carrier protein] + H2O (R10208, EC 4.2.1.59). Catalysed by 3-hydroxyacyl-[acyl-carrier-protein] dehydratase: NLG42_17720, NLG42_23040, NLG42_05010; UDP-3-O-[3-hydroxymyristoyl] N-acetylglucosamine deacetylase / 3-hydroxyacyl-[acyl-carrier-protein] dehydratase: NLG42_15575.
* trans-2,3-Dehydroacyl-[acyl-carrier protein] <=> Acyl-[acyl-carrier protein]. Acyl-[acyl-carrier protein] + NAD+ <=> trans-2,3-Dehydroacyl-[acyl-carrier protein] + NADH + H+ (R01403, EC 1.3.1.9). Catalysed by enoyl-[acyl-carrier protein] reductase / trans-2-enoyl-CoA reductase (NAD+): NLG42_14750; enoyl-[acyl-carrier protein] reductase II: NLG42_12490.
* Hexadecanoyl-[acp] + Malonyl-[acyl-carrier protein] => 3-Oxostearoyl-[acp]. Hexadecanoyl-[acp] + Malonyl-[acyl-carrier protein] <=> 3-Oxostearoyl-[acp] + Acyl-carrier protein + CO2 (R07762, EC 2.3.1.179, 2.3.1.41). Catalysed by 3-oxoacyl-[acyl-carrier-protein] synthase I: NLG42_17725, NLG42_05050, NLG42_05065, NLG42_05135; 3-oxoacyl-[acyl-carrier-protein] synthase II: fabF.
* 3-Oxostearoyl-[acp] <=> (3R)-3-Hydroxyoctadecanoyl-[acyl-carrier protein]. 3-Oxostearoyl-[acp] + NADPH + H+ <=> (3R)-3-Hydroxyoctadecanoyl-[acyl-carrier protein] + NADP+ (R07763, EC 1.1.1.100). Catalysed by 3-oxoacyl-[acyl-carrier protein] reductase: NLG42_21655, fabG.
* (3R)-3-Hydroxyoctadecanoyl-[acyl-carrier protein] <=> (2E)-Octadecenoyl-[acp]. (3R)-3-Hydroxyoctadecanoyl-[acyl-carrier protein] <=> (2E)-Octadecenoyl-[acp] + H2O (R07764, EC 2.3.1.-, 4.2.1.-). Catalysed by 3-hydroxyacyl-[acyl-carrier-protein] dehydratase: NLG42_17720, NLG42_23040, NLG42_05010.
* (2E)-Octadecenoyl-[acp] <=> Octadecanoyl-[acyl-carrier protein]. (2E)-Octadecenoyl-[acp] + NADH + H+ <=> Octadecanoyl-[acyl-carrier protein] + NAD+ (R07765, EC 1.3.1.9). Catalysed by enoyl-[acyl-carrier protein] reductase II: NLG42_12490.
* Octadecanoyl-[acyl-carrier protein] => Oleoyl-[acyl-carrier protein]. Octadecanoyl-[acyl-carrier protein] + 2 Reduced ferredoxin + Oxygen + 2 H+ <=> Oleoyl-[acyl-carrier protein] + 2 Oxidized ferredoxin + 2 H2O (R03370, EC 1.14.19.2). Catalysed by acyl-[acyl-carrier protein] desaturase: NLG42_04480.
* Hexadecanoyl-[acp] => Hexadecenoyl-[acyl-carrier protein]. Hexadecanoyl-[acp] + 2 Reduced ferredoxin + Oxygen + 2 H+ <=> Hexadecenoyl-[acyl-carrier protein] + 2 Oxidized ferredoxin + 2 H2O (R08161, EC 1.14.19.2). Catalysed by acyl-[acyl-carrier protein] desaturase: NLG42_04480.
* Long-chain fatty acid => Long-chain acyl-CoA. ATP + Long-chain fatty acid + CoA <=> AMP + Diphosphate + Long-chain acyl-CoA (R00390, EC 6.2.1.3). Catalysed by long-chain-fatty-acid---CoA ligase: NLG42_22720.

Other genes on the map
* NLG42_17730: phosphopantetheine-binding protein [K02078]
* NLG42_05055: phosphopantetheine-binding protein [K02078]
* NLG42_05130: phosphopantetheine-binding protein [K02078]
* NLG42_05450: acyl carrier protein [K02078]

This pathway is Fatty acid biosynthesis - Flavobacterium plurextorum.
KEGG pathway fplu00061
Class: Metabolism > Lipid metabolism

Modules complete in this genome
* beta-Oxidation, acyl-CoA synthesis (M00086)
* Fatty acid biosynthesis, initiation (M00082)
* Fatty acid biosynthesis, elongation (M00083)
